A KEGG organism pathway
Organism: Arenibacter antarcticus (Prokaryotes > Bacteria > Bacteroidota > Arenibacter)
Genes are placed on KEGG's reference pathway by orthology. The organism may not use every step.
Only part of this genome's gene assignments is listed here.

Reactions:
* ADP-glucose => Amylose. ADP-glucose + Amylose <=> ADP + Amylose (R02421, EC 2.4.1.21). Catalysed by starch synthase: glgA_1 (KCTC52924_01594), glgA_2 (KCTC52924_02112).
* Amylose <=> Starch (R02110, EC 2.4.1.18). Catalysed by 1,4-alpha-glucan branching enzyme: glgB_2 (KCTC52924_02558).
* D-Glucose 1-phosphate <=> D-Glucose 6-phosphate (R08639, EC 5.4.2.2). Catalysed by phosphoglucomutase: pgcA (KCTC52924_03815).
* D-Glucose => D-Glucose 6-phosphate. ATP + D-Glucose <=> ADP + D-Glucose 6-phosphate (R00299, EC 2.7.1.2). Catalysed by glucokinase: glkA (KCTC52924_00116).
* beta-D-Glucose 1-phosphate <=> D-Glucose 6-phosphate (R11310, EC 5.4.2.6). Catalysed by beta-phosphoglucomutase: yvdM (KCTC52924_01742).
* D-Glucose 6-phosphate <=> D-Fructose 6-phosphate (R00771, EC 5.3.1.9). Catalysed by glucose-6-phosphate isomerase: pgi (KCTC52924_01570).
* Cellulose => Cellodextrin. Cellulose + H2O <=> Cellulose + Cellodextrin (R11307, EC 3.2.1.4). Catalysed by endoglucanase: celD (KCTC52924_01712).
* Cellodextrin <=> Cellobiose (R11308, EC 3.2.1.4). Catalysed by endoglucanase: celD.
* Starch <=> Dextrin + Maltose (R02112, EC 3.2.1.1). Catalysed by alpha-amylase: malS (KCTC52924_00050).
* Maltose => D-Glucose. Maltose + H2O <=> 2 D-Glucose (R00028, EC 3.2.1.20). Catalysed by alpha-glucosidase: KCTC52924_02559.
* Maltose => D-Glucose + beta-D-Glucose 1-phosphate. Maltose + Orthophosphate <=> D-Glucose + beta-D-Glucose 1-phosphate (R01555, EC 2.4.1.8). Catalysed by maltose phosphorylase: malP (KCTC52924_03459).
* Maltodextrin => Maltose. Maltodextrin + H2O <=> Maltose (R11262, EC 3.2.1.1). Catalysed by alpha-amylase: malS.
* Sucrose => D-Glucose + D-Fructose. Sucrose + H2O <=> D-Fructose + D-Glucose (R00801, EC 3.2.1.20). Catalysed by alpha-glucosidase: KCTC52924_02559.
* D-Fructose => D-Fructose 6-phosphate. ATP + D-Fructose <=> ADP + D-Fructose 6-phosphate (R00760, EC 2.7.1.4). Catalysed by fructokinase: scrK (KCTC52924_01524).

This pathway is Starch and sucrose metabolism - Arenibacter antarcticus.
KEGG pathway aanr00500
Class: Metabolism > Carbohydrate metabolism
